EMBL GEMs Thermus amyloliquefaciens YIM 77409: Central Metabolism
Organism: Thermus amyloliquefaciens YIM 77409
5 reactions and 7 genes.
The model file names no subsystems; reactions are grouped by the subsystem or pathway that their identifiers have in BiGG, VMH, KEGG or MetaCyc, so a group may be only a fragment of its pathway.

1. Glycerol-3-phosphate dehydrogenase (FAD), EC 1.1.99.5
   FAD + Glycerol 3-phosphate → Dihydroxyacetone phosphate + FADH2  (cytosol)
   Genes: WP_038057735.1

2. Isobutyryl-CoA mutase, EC 5.4.99.13
   Butanoyl-CoA ⇌ Isobutyryl-CoA  (cytosol)
   Genes: WP_038056208.1 and WP_038056467.1

3. Inositol 2-dehydrogenase, EC 1.1.1.18
   Myo-Inositol + NAD+ → H+ + NADH + 2-Inosose  (cytosol)
   Genes: WP_081914568.1

4. Pyruvate,phosphate dikinase., EC 2.7.9.1
   ATP + Phosphate + Pyruvate → AMP + H+ + Phosphoenolpyruvate + Diphosphate  (cytosol)
   Genes: WP_038056654.1

5. Ribulose-bisphosphate carboxylase, EC 4.1.1.39
   CO2 + H2O + D-Ribulose 1,5-bisphosphate → 2 3-Phospho-D-glycerate + 2 H+  (cytosol)
   Genes: WP_038057877.1 and WP_038057879.1

Genes: WP_038057735.1, WP_038056208.1, WP_038056467.1, WP_081914568.1, WP_038056654.1, WP_038057877.1, WP_038057879.1